Organism: Bombus impatiens. Proteins placed by automatic annotation (unreviewed entries).

Sub-pathway: isopentenyl diphosphate from (R)-mevalonate
Step 1 of 3: mevalonate kinase (EC 2.7.1.36). Genes: LOC100744094 (A0A6P3DZI8)
  (R)-mevalonate + ATP = (R)-5-phosphomevalonate + ADP + H(+) [RHEA:17065]

Not placed at a step:
Other members. Genes: LOC100743984 (A0A6P8LFU4)

Pathway: isopentenyl diphosphate biosynthesis via mevalonate pathway (isoprenoid biosynthesis) in Bombus impatiens.
